Organism: Lotus japonicus
Source: MapMan bin assignment (PLAZA 5.0)

Genes assigned to this bin (1):
- Lj4g0024376

MapMan bin: Coenzyme metabolism > chlorophyll metabolism > chlorophyll biosynthesis > Mg-protoporphyrin IX O-methyltransferase (CHLM)
Identifier: 7.13.1.2
Parent bin: Coenzyme metabolism > chlorophyll metabolism > chlorophyll biosynthesis
